Riboflavin biosynthesis in Desulfomicrobium apsheronum

Class: Cofactor biosynthesis. Proteins placed by automatic annotation (unreviewed entries).

Sub-pathway: 2-hydroxy-3-oxobutyl phosphate from D-ribulose 5-phosphate
Step 1 of 1: 3,4-dihydroxy-2-butanone-4-phosphate synthase (EC 4.1.99.12); GTP cyclohydrolase II (EC 3.5.4.25). Genes: ribBA (SAMN04488082_107128, A0A1I3UEL3)
  D-ribulose 5-phosphate = (2S)-2-hydroxy-3-oxobutyl phosphate + formate + H(+) [RHEA:18457]
  GTP + 4 H2O = 2,5-diamino-6-hydroxy-4-(5-phosphoribosylamino)-pyrimidine + formate + 2 phosphate + 3 H(+) [RHEA:23704]

Sub-pathway: 5-amino-6-(D-ribitylamino)uracil from GTP
Step 2 of 4: diaminohydroxyphosphoribosylaminopyrimidine deaminase (EC 3.5.4.26); 5-amino-6-(5-phosphoribosylamino)uracil reductase (EC 1.1.1.193). Genes: SAMN04488082_107126 (A0A1I3UGW7)
  2,5-diamino-6-hydroxy-4-(5-phosphoribosylamino)-pyrimidine + H2O + H(+) = 5-amino-6-(5-phospho-D-ribosylamino)uracil + NH4(+) [RHEA:21868]
  5-amino-6-(5-phospho-D-ribitylamino)uracil + NADP(+) = 5-amino-6-(5-phospho-D-ribosylamino)uracil + NADPH + H(+) [RHEA:17845]

Sub-pathway: riboflavin from 2-hydroxy-3-oxobutyl phosphate and 5-amino-6-(D-ribitylamino)uracil
Step 1 of 2: 6,7-dimethyl-8-ribityllumazine synthase (EC 2.5.1.78). Genes: ribH (SAMN04488082_107129, A0A1I3UEP1)
  (2S)-2-hydroxy-3-oxobutyl phosphate + 5-amino-6-(D-ribitylamino)uracil = 6,7-dimethyl-8-(1-D-ribityl)lumazine + phosphate + 2 H2O + H(+) [RHEA:26152]

Not placed at a step:
Other members. Genes: SAMN04488082_11861 (A0A1I3Y221)
